EMBL GEMs Sphingomonas taxi ATCC 55669: Membrane Metabolism
Organism: Sphingomonas taxi ATCC 55669
9 reactions and 1 gene.
The model file names no subsystems; reactions are grouped by the subsystem or pathway that their identifiers have in BiGG, VMH, KEGG or MetaCyc, so a group may be only a fragment of its pathway.

1. FASm220
   3 H+ + (S)-Methylmalonyl-CoA + 2 Nicotinamide adenine dinucleotide phosphate - reduced + Arachidic acid => CO2 + Coenzyme A + H2O + 2 Nicotinamide adenine dinucleotide phosphate + Methyl behenic acid  (cytosol)
   Genes: WP_081974361.1

2. FASm240
   3 H+ + (S)-Methylmalonyl-CoA + 2 Nicotinamide adenine dinucleotide phosphate - reduced + Methyl behenic acid => CO2 + Coenzyme A + H2O + 2 Nicotinamide adenine dinucleotide phosphate + Dimethyl lignoceric acid  (cytosol)
   Genes: WP_081974361.1

3. FASm260
   3 H+ + (S)-Methylmalonyl-CoA + 2 Nicotinamide adenine dinucleotide phosphate - reduced + Dimethyl lignoceric acid => CO2 + Coenzyme A + H2O + 2 Nicotinamide adenine dinucleotide phosphate + Tri-methyl hexacosanoate  (cytosol)
   Genes: WP_081974361.1

4. FASm280
   3 H+ + (S)-Methylmalonyl-CoA + 2 Nicotinamide adenine dinucleotide phosphate - reduced + Tri-methyl hexacosanoate => CO2 + Coenzyme A + H2O + 2 Nicotinamide adenine dinucleotide phosphate + Tetra-methyl octacosanoate  (cytosol)
   Genes: WP_081974361.1

5. PDIMAS
   2 H+ + 2 Tetra-methyl octacosanoate + Phthiocerol A => 2 H2O + Phthiocerol dimycocerosate A (Mtb)  (cytosol)

6. PREPTHS
   14 H+ + 2 Malonyl-CoA + 2 (S)-Methylmalonyl-CoA + 10 Nicotinamide adenine dinucleotide phosphate - reduced + Eicosanoyl-ACP (n-C20:0) => 2 CO2 + 4 Coenzyme A + 5 H2O + 10 Nicotinamide adenine dinucleotide phosphate + Phthiocerol precursor bound ACP  (cytosol)

7. PREPHACPH
   H2O + Phthiocerol precursor bound ACP => Acyl carrier protein + H+ + Phthiocerol precursor  (cytosol)

8. PHTHDLS
   H+ + Phthiocerol precursor => CO2 + Phthiodolone  (cytosol)

9. PHTHS
   S-Adenosyl-L-methionine + Nicotinamide adenine dinucleotide phosphate - reduced + Phthiodolone => S-Adenosyl-L-homocysteine + Nicotinamide adenine dinucleotide phosphate + Phthiocerol A  (cytosol)